Pinene, camphor and geraniol degradation - Shewanella avicenniae
KEGG pathway savi00907
Organism: Shewanella avicenniae (Prokaryotes > Bacteria > other Gammaproteobacteria > Shewanella)
Projected from a reference pathway through KEGG orthologs, so not all of it need apply to this organism.
Only part of this genome's gene assignments is listed here.
Class: Metabolism > Metabolism of terpenoids and polyketides

[Reactions]
- 7-Methyl-3-oxo-6-octenoyl-CoA => 5-Methylhex-4-enoyl-CoA. 7-Methyl-3-oxo-6-octenoyl-CoA + CoA <=> 5-Methylhex-4-enoyl-CoA + Acetyl-CoA (R08091, EC 2.3.1.16). Catalysed by acetyl-CoA acyltransferase: fadA (JYB87_00045), fadI (JYB87_11065).
- (2E)-5-Methylhexa-2,4-dienoyl-CoA => 3-Hydroxy-5-methylhex-4-enoyl-CoA. (2E)-5-Methylhexa-2,4-dienoyl-CoA + H2O <=> 3-Hydroxy-5-methylhex-4-enoyl-CoA (R08093, EC 4.2.1.17). Catalysed by 3-hydroxyacyl-CoA dehydrogenase / enoyl-CoA hydratase / 3-hydroxybutyryl-CoA epimerase: fadJ (JYB87_11060); 3-hydroxyacyl-CoA dehydrogenase / enoyl-CoA hydratase / 3-hydroxybutyryl-CoA epimerase / enoyl-CoA isomerase: fadB (JYB87_00050).
- 3-Hydroxy-5-methylhex-4-enoyl-CoA => 5-Methyl-3-oxo-4-hexenoyl-CoA. 3-Hydroxy-5-methylhex-4-enoyl-CoA + NAD+ <=> 5-Methyl-3-oxo-4-hexenoyl-CoA + NADH + H+ (R08094, EC 1.1.1.35). Catalysed by 3-hydroxyacyl-CoA dehydrogenase / enoyl-CoA hydratase / 3-hydroxybutyryl-CoA epimerase: fadJ; 3-hydroxyacyl-CoA dehydrogenase / enoyl-CoA hydratase / 3-hydroxybutyryl-CoA epimerase / enoyl-CoA isomerase: fadB.
- 5-Methyl-3-oxo-4-hexenoyl-CoA => 3-Methylcrotonyl-CoA. 5-Methyl-3-oxo-4-hexenoyl-CoA + CoA <=> 3-Methylcrotonyl-CoA + Acetyl-CoA (R08095, EC 2.3.1.16). Catalysed by acetyl-CoA acyltransferase: fadA, fadI.
- cis-2-Methyl-5-isopropylhexa-2,5-dienoyl-CoA => 3-Hydroxy-2,6-dimethyl-5-methylene-heptanoyl-CoA. cis-2-Methyl-5-isopropylhexa-2,5-dienoyl-CoA + H2O <=> 3-Hydroxy-2,6-dimethyl-5-methylene-heptanoyl-CoA (R06411, EC 4.2.1.17). Catalysed by 3-hydroxyacyl-CoA dehydrogenase / enoyl-CoA hydratase / 3-hydroxybutyryl-CoA epimerase: fadJ; 3-hydroxyacyl-CoA dehydrogenase / enoyl-CoA hydratase / 3-hydroxybutyryl-CoA epimerase / enoyl-CoA isomerase: fadB.
- trans-2-Methyl-5-isopropylhexa-2,5-dienoyl-CoA => 3-Hydroxy-2,6-dimethyl-5-methylene-heptanoyl-CoA. trans-2-Methyl-5-isopropylhexa-2,5-dienoyl-CoA + H2O <=> 3-Hydroxy-2,6-dimethyl-5-methylene-heptanoyl-CoA (R06412, EC 4.2.1.17). Catalysed by 3-hydroxyacyl-CoA dehydrogenase / enoyl-CoA hydratase / 3-hydroxybutyryl-CoA epimerase: fadJ; 3-hydroxyacyl-CoA dehydrogenase / enoyl-CoA hydratase / 3-hydroxybutyryl-CoA epimerase / enoyl-CoA isomerase: fadB.
